A KEGG organism pathway
Organism: Sulfurospirillum halorespirans (Prokaryotes > Bacteria > Campylobacterota > Sulfurospirillum)
Genes are placed on KEGG's reference pathway by orthology. The organism may not use every step.

## Reaction sequence 1 (genes listed for only part of it)
Step 1: Tetrahydrofolate <=> 5,10-Methylenetetrahydrofolate. 5,10-Methylenetetrahydrofolate + Glycine + H2O <=> Tetrahydrofolate + L-Serine (R00945, EC 2.1.2.1). Catalysed by glycine hydroxymethyltransferase: SHALO_0745, SHALO_1065.
Step 2: 5,10-Methylenetetrahydrofolate <=> 5,10-Methenyltetrahydrofolate. 5,10-Methylenetetrahydrofolate + NADP+ <=> 5,10-Methenyltetrahydrofolate + NADPH (R01220, EC 1.5.1.5). Catalysed by methylenetetrahydrofolate dehydrogenase (NADP+) / methenyltetrahydrofolate cyclohydrolase: SHALO_1103.
Step 3: 5,10-Methenyltetrahydrofolate <=> 10-Formyltetrahydrofolate. 5,10-Methenyltetrahydrofolate + H2O <=> 10-Formyltetrahydrofolate + H+ (R01655, EC 3.5.4.9). Catalysed by methylenetetrahydrofolate dehydrogenase (NADP+) / methenyltetrahydrofolate cyclohydrolase: SHALO_1103.
Step 4: 10-Formyltetrahydrofolate <=> Tetrahydrofolate. Reaction R00943. No gene is listed for this step.

## Further reactions
* L-Methionine => S-Adenosyl-L-methionine. Orthophosphate + Diphosphate + S-Adenosyl-L-methionine <=> ATP + L-Methionine + H2O (R00177, EC 2.5.1.6). Catalysed by S-adenosylmethionine synthetase: SHALO_2004.
* 5-Methyltetrahydrofolate <=> Tetrahydrofolate. 5-Methyltetrahydrofolate + L-Homocysteine <=> Tetrahydrofolate + L-Methionine (R00946, EC 2.1.1.13). Catalysed by 5-methyltetrahydrofolate--homocysteine methyltransferase: SHALO_1879.
* 5,10-Methylenetetrahydrofolate <=> Tetrahydrofolate. 5,10-Methylenetetrahydrofolate + dUMP + NADPH + H+ <=> Tetrahydrofolate + dTMP + NADP+ (R06613, EC 2.1.1.148). Catalysed by thymidylate synthase (FAD): SHALO_3021.
* Folinic acid => 5,10-Methenyltetrahydrofolate. ATP + Folinic acid + H+ <=> ADP + Orthophosphate + 5,10-Methenyltetrahydrofolate (R02301, EC 6.3.3.2). Catalysed by 5-formyltetrahydrofolate cyclo-ligase: SHALO_1145.
* 5,10-Methenyltetrahydrofolate => Tetrahydrofolate. 5'-Phosphoribosylglycinamide + 5,10-Methenyltetrahydrofolate + H2O <=> 5'-Phosphoribosyl-N-formylglycinamide + Tetrahydrofolate (R04326, EC 2.1.2.2). Catalysed by phosphoribosylglycinamide formyltransferase 1: SHALO_2783.
* 10-Formyltetrahydrofolate => Tetrahydrofolate. 10-Formyltetrahydrofolate + H2O <=> Formate + Tetrahydrofolate (R00944, EC 3.5.1.10). Catalysed by formyltetrahydrofolate deformylase: SHALO_1899.
* 10-Formyltetrahydrofolate <=> Tetrahydrofolate. 10-Formyltetrahydrofolate + 5'-Phosphoribosylglycinamide <=> Tetrahydrofolate + 5'-Phosphoribosyl-N-formylglycinamide (R04325, EC 2.1.2.2). Catalysed by phosphoribosylglycinamide formyltransferase 1: SHALO_2783.
* 10-Formyltetrahydrofolate <=> Tetrahydrofolate. 10-Formyltetrahydrofolate + 1-(5'-Phosphoribosyl)-5-amino-4-imidazolecarboxamide <=> Tetrahydrofolate + 1-(5'-Phosphoribosyl)-5-formamido-4-imidazolecarboxamide (R04560, EC 2.1.2.3). Catalysed by phosphoribosylaminoimidazolecarboxamide formyltransferase / IMP cyclohydrolase: SHALO_1805.
* L-Homocysteine => L-Methionine. S-Methyl-L-methionine + L-Homocysteine <=> 2 L-Methionine (R11063, EC 2.1.1.10). Catalysed by homocysteine S-methyltransferase: SHALO_1205.

The pathway described above: One carbon pool by folate - Sulfurospirillum halorespirans
KEGG pathway shal00670
Class: Metabolism > Metabolism of cofactors and vitamins
